Pyridoxal 5'-phosphate salvage in Crocuta crocuta

Class: Cofactor metabolism. Proteins placed by automatic annotation (unreviewed entries).

Sub-pathway: pyridoxal 5'-phosphate from pyridoxal
Step 1 of 1: pyridoxal kinase (EC 2.7.1.35). Genes: Pdxk (FOF47_R17726, A0A6G1B8X6)
  pyridoxal + ATP = pyridoxal 5'-phosphate + ADP + H(+) [RHEA:10224]
  pyridoxamine + ATP = pyridoxamine 5'-phosphate + ADP + H(+) [RHEA:25104]
  pyridoxine + ATP = pyridoxine 5'-phosphate + ADP + H(+) [RHEA:25108]
